Methionine Metabolism in Mycobacterium europaeum CSUR P1344
Subsystem of EMBL GEMs Mycobacterium europaeum CSUR P1344, a genome-scale metabolic model of Mycobacterium europaeum CSUR P1344. It holds 16 reactions and 13 genes.
The model file names no subsystems; reactions are grouped by the subsystem or pathway that their identifiers have in BiGG, VMH, KEGG or MetaCyc, so a group may be only a fragment of its pathway.

1. Homoserine O trans acetylase (HSERTA), EC 2.3.1.31
   Acetyl-CoA + L-Homoserine <=> Coenzyme A + O Acetyl L homoserine  (cytosol)
   Genes: WP_085241751.1

2. O acetylhomoserine  thiol  lyase (AHSERL2), EC 2.5.1.49
   Hydrogen sulfide + O Acetyl L homoserine => Acetate + H+ + L-Homocysteine  (cytosol)

3. Adenosylhomocysteinase (AHCi), EC 3.3.1.1
   S-Adenosyl-L-homocysteine + H2O <=> Adenosine + L-Homocysteine  (cytosol)
   Genes: WP_090422815.1

4. Cystathionine beta synthase (CYSTS), EC 4.2.1.22
   L-Homocysteine + L-Serine => L-Cystathionine + H2O  (cytosol)
   Genes: WP_085238940.1

5. Cystathionine b-lyase (CYSTL), EC 4.4.1.8
   L-Cystathionine + H2O => L-Homocysteine + Ammonium + Pyruvate  (cytosol)
   Genes: WP_090422458.1 or WP_090422767.1

6. Homocysteine S-methyltransferase (HCYSMT), EC 2.1.1.10
   S-Adenosyl-L-methionine + L-Homocysteine => S-Adenosyl-L-homocysteine + H+ + L-Methionine  (cytosol)
   Genes: WP_085240850.1

7. Methionine adenosyltransferase (METAT), EC 2.5.1.6
   ATP + H2O + L-Methionine => S-Adenosyl-L-methionine + Phosphate + Diphosphate  (cytosol)
   Genes: WP_090423194.1

8. Methionine oxidation (spontaneous) (METOX1s)
   Hydrogen peroxide + L-Methionine => H2O + L-Methionine Sulfoxide  (cytosol)
   Genes: none (spontaneous)

9. L-methionine-S-oxide reductase (METSOXR1), EC 1.8.4.14
   L-Methionine Sulfoxide + Reduced thioredoxin => H2O + L-Methionine + Oxidized thioredoxin  (cytosol)
   Genes: WP_085239453.1

10. Methionine oxidation 2 (spontaneous) (METOX2s)
   Hydrogen peroxide + L-Methionine => H2O + L-methionine-R-sulfoxide  (cytosol)
   Genes: none (spontaneous)

11. L-methionine-R-sulfoxide reductase (METSOXR2), EC 1.8.4.14
   L-methionine-R-sulfoxide + Reduced thioredoxin => H2O + L-Methionine + Oxidized thioredoxin  (cytosol)
   Genes: WP_085240040.1

12. Methionine synthase (METS), EC 2.1.1.13
   5-Methyltetrahydrofolate + L-Homocysteine => H+ + L-Methionine + 5,6,7,8-Tetrahydrofolate  (cytosol)
   Genes: WP_085243192.1 or WP_090422267.1

13. METS (METS_1), EC 2.1.1.13
   5-Methyltetrahydrofolate + L-Homocysteine => L-Methionine + 5,6,7,8-Tetrahydrofolate  (cytosol)
   Genes: WP_090422267.1

14. Homoserine O-succinyltransferase (HSST), EC 2.3.1.46
   L-Homoserine + Succinyl-CoA => Coenzyme A + O-Succinyl-L-homoserine  (cytosol)

15. O-succinylhomoserine lyase (L-cysteine) (SHSL1), EC 2.5.1.48
   L-Cysteine + O-Succinyl-L-homoserine => L-Cystathionine + H+ + Succinate  (cytosol)
   Genes: WP_085240460.1 and WP_090420135.1

16. O succinylhomoserine lyase  elimination   reversible (SHSL4r), EC 4.2.99.9
   H2O + O-Succinyl-L-homoserine => 2-Oxobutanoate + H+ + Ammonium + Succinate  (cytosol)
   Genes: WP_085240460.1 and WP_090420135.1